A KEGG organism pathway
Organism: Jannaschia sp. CCS1 (Prokaryotes > Bacteria > Alphaproteobacteria > Jannaschia)
Genes are placed on KEGG's reference pathway by orthology. The organism may not use every step.

Reactions
  Delta7-Avenasterol => 5-Dehydroavenasterol. Delta7-Avenasterol + 2 Ferrocytochrome b5 + Oxygen + 2 H+ <=> 5-Dehydroavenasterol + 2 Ferricytochrome b5 + 2 H2O (R07486, EC 1.14.19.20). Catalysed by Delta7-sterol 5-desaturase: Jann_3403.
  Episterol => 5-Dehydroepisterol. Episterol + 2 Ferrocytochrome b5 + Oxygen + 2 H+ <=> 5-Dehydroepisterol + 2 Ferricytochrome b5 + 2 H2O (R07491, EC 1.14.19.20). Catalysed by Delta7-sterol 5-desaturase: Jann_3403.
  Lathosterol => 7-Dehydrocholesterol. Lathosterol + 2 Ferrocytochrome b5 + Oxygen + 2 H+ <=> 7-Dehydrocholesterol + 2 Ferricytochrome b5 + 2 H2O (R07215, EC 1.14.19.20). Catalysed by Delta7-sterol 5-desaturase: Jann_3403.
  Episterol => 5,7,24(28)-Ergostatrienol. Episterol + 2 Ferrocytochrome b5 + Oxygen + 2 H+ <=> 5,7,24(28)-Ergostatrienol + 2 Ferricytochrome b5 + 2 H2O (R07505). Catalysed by Delta7-sterol 5-desaturase: Jann_3403.

Compounds on the reference map, across all species
Cholesterol; trans,trans-Farnesyl diphosphate; Squalene; (S)-2,3-Epoxysqualene; 7-Dehydrocholesterol; Lathosterol; Calcidiol; Calcitriol; Ergosterol; Lanosterol; beta-Sitosterol; Campesterol; Desmosterol; Cycloartenol; Obtusifoliol; Cycloeucalenol; Cholesterol ester; Presqualene diphosphate; 5alpha-Cholest-8-en-3beta-ol; Fecosterol; 4alpha-Methylzymosterol; 7-Dehydrodesmosterol; 14-Demethyllanosterol; 24,25-Dihydrolanosterol; Zymosterol; 5alpha-Cholesta-7,24-dien-3beta-ol; Ergosta-5,7,22,24(28)-tetraen-3beta-ol; Vitamin D2; Stigmasterol; Vitamin D3; Secalciferol; Brassicasterol; Isofucosterol; 24-Methylidenecycloartanol; 4,4-Dimethyl-5alpha-cholesta-8,14,24-trien-3beta-ol; 4alpha-Methyl-5alpha-ergosta-8,14,24(28)-trien-3beta-ol; 24-Methylenelophenol; 24-Ethylidenelophenol; 4alpha-Methylfecosterol; Episterol; 5-Dehydroepisterol; 24-Methylenecholesterol; Delta7-Avenasterol; 5-Dehydroavenasterol; 4alpha-Methylzymosterol-4-carboxylate; 3-Keto-4-methylzymosterol; 4,4-Dimethyl-5alpha-cholesta-8-en-3beta-ol; Calcitetrol; 24-epi-Campesterol; 4alpha-Carboxy-5alpha-cholesta-8,24-dien-3beta-ol; 3beta-Hydroxy-4beta,14alpha-dimethyl-9beta,19-cyclo-5alpha-ergost-24(24(1))-en-4alpha-carboxylate; 3beta-Hydroxyergosta-7,24(24(1))-dien-4alpha-carboxylate; 4alpha-Carboxy-stigmasta-7,24(24(1))-dien-3beta-ol; Cycloeucalenone; Episterone; Avenastenone; Zymosterone

This pathway is Steroid biosynthesis - Jannaschia sp. CCS1.
KEGG pathway jan00100
Class: Metabolism > Lipid metabolism

Related pathways
  Terpenoid backbone biosynthesis
